# Protein homeostasis > autophagy > phagophore expansion > ATG8-binding cargo receptor activities > cargo receptor protein (ATI3)

Organism: Beta vulgaris subsp. vulgaris
Source: MapMan bin assignment (MapMan store resource 534)

Genes assigned to this bin (1):
- bv9_210150_info

Identifier: 19.3.3.1.3
Parent bin: Protein homeostasis > autophagy > phagophore expansion > ATG8-binding cargo receptor activities
